Galactose metabolism in Crinalium epipsammum PCC 9333
Subsystem of EMBL GEMs Crinalium epipsammum PCC 9333, a genome-scale metabolic model of Crinalium epipsammum PCC 9333. It holds 3 reactions and 1 gene.
The model file names no subsystems; reactions are grouped by the subsystem or pathway that their identifiers have in BiGG, VMH, KEGG or MetaCyc, so a group may be only a fragment of its pathway.

- Alpha-D-Galactose 1-phosphate + H+ + UTP ⇌ Diphosphate + UDPgalactose in the cytosol. Galactose 1 phosphate uridylyltransferase (EC 2.7.7.64), encoded by WP_015204486.1.
- H2O + Tryptophanyl-beta-D-glucuronide → D-Glucuronate + H+ + L-Tryptophan in the cytosol. Beta-glucuronidase (tryptophanyl), no gene assigned.
- L-Tryptophan + UDP-D-glucuronate ⇌ UDP + Tryptophanyl-beta-D-glucuronide in the cytosol. Glucuronosyltransferase (tryptophanyl), no gene assigned.